Protoporphyrin-IX biosynthesis in Balaenoptera musculus

Class: Porphyrin-containing compound metabolism. Proteins placed by automatic annotation (unreviewed entries).

Sub-pathway: 5-aminolevulinate from glycine
Step 1 of 1: 5-aminolevulinate synthase (EC 2.3.1.37). Genes: ALAS2 (A0A8B8WII3), ALAS1 (A0A8B8YRV7)
  succinyl-CoA + glycine + H(+) = 5-aminolevulinate + CO2 + CoA [RHEA:12921]

Sub-pathway: coproporphyrinogen-III from 5-aminolevulinate
Step 1 of 4: porphobilinogen synthase (EC 4.2.1.24). Genes: ALAD (A0A8B8XSA1)
  2 5-aminolevulinate = porphobilinogen + 2 H2O + H(+) [RHEA:24064]
Step 2 of 4: hydroxymethylbilane synthase (EC 2.5.1.61). Genes: HMBS (A0A8C0D6V0)
  4 porphobilinogen + H2O = hydroxymethylbilane + 4 NH4(+) [RHEA:13185]
Step 3 of 4: uroporphyrinogen-III synthase (EC 4.2.1.75). Genes: UROS (A0A8B8VFS0), LOC118902080 (A0A8B8YHL7)
  hydroxymethylbilane = uroporphyrinogen III + H2O [RHEA:18965]
Step 4 of 4: uroporphyrinogen decarboxylase (EC 4.1.1.37). Genes: UROD (A0A8B8W6H9)
  uroporphyrinogen III + 4 H(+) = coproporphyrinogen III + 4 CO2 [RHEA:19865]
  uroporphyrinogen I + 4 H(+) = coproporphyrinogen I + 4 CO2 [RHEA:31239]

Sub-pathway: protoporphyrinogen-IX from coproporphyrinogen-III (O2 route)
Step 1 of 1: coproporphyrinogen oxidase (EC 1.3.3.3). Genes: CPOX (A0A8B8XG77)
  coproporphyrinogen III + O2 + 2 H(+) = protoporphyrinogen IX + 2 CO2 + 2 H2O [RHEA:18257]

Sub-pathway: protoporphyrin-IX from protoporphyrinogen-IX
Step 1 of 1: protoporphyrinogen oxidase (EC 1.3.3.4). Genes: PPOX (A0A8B8W0M7)
  protoporphyrinogen IX + 3 O2 = protoporphyrin IX + 3 H2O2 [RHEA:25576]
